MapMan bin: Chromatin organisation > nucleosome remodeling > ALC1 chromatin remodeling complex > ATPase component ALC1
Species: Oryza sativa Kitaake
Database: MapMan bin assignment (PLAZA 5.0)
Identifier: 12.4.5.1
Parent bin: Chromatin organisation > nucleosome remodeling > ALC1 chromatin remodeling complex

Genes assigned to this bin (1):
- OsKitaake03g002000
